Multi-process regulation > TOR (Target Of Rapamycin) signalling > TORC complex
Lolium perenne, MapMan bin assignment (PLAZA 5.0)

Identifier: 27.10.1
Parent bin: Multi-process regulation > TOR (Target Of Rapamycin) signalling
Child terms with annotated genes: Multi-process regulation > TOR (Target Of Rapamycin) signalling > TORC complex > phosphatidylinositol kinase component TOR (1); Multi-process regulation > TOR (Target Of Rapamycin) signalling > TORC complex > regulatory component RAPTOR (1); Multi-process regulation > TOR (Target Of Rapamycin) signalling > TORC complex > regulatory component LST8 (1)

Multi-process regulation > TOR (Target Of Rapamycin) signalling > TORC complex > phosphatidylinositol kinase component TOR (1):
V3.Lp_chr1_0G13938

Multi-process regulation > TOR (Target Of Rapamycin) signalling > TORC complex > regulatory component RAPTOR (1):
- V3.Lp_chr5_0G8880

Multi-process regulation > TOR (Target Of Rapamycin) signalling > TORC complex > regulatory component LST8 (1):
V3.Lp_chr3_0G15342
